Coenzyme A biosynthesis in Alcanivorax profundi

Class: Cofactor biosynthesis. Proteins placed by automatic annotation (unreviewed entries).

Sub-pathway: CoA from (R)-pantothenate
Step 1 of 5: pantothenate kinase (EC 2.7.1.33). Genes: coaX (D4A39_16530, A0A418XTB4)
  (R)-pantothenate + ATP = (R)-4'-phosphopantothenate + ADP + H(+) [RHEA:16373]
Step 3 of 5: phosphopantothenoylcysteine decarboxylase (EC 4.1.1.36); phosphopantothenate--cysteine ligase (CTP) (EC 6.3.2.5). Genes: coaBC (D4A39_07630, A0A418XZ71)
  N-[(R)-4-phosphopantothenoyl]-L-cysteine + H(+) = (R)-4'-phosphopantetheine + CO2 [RHEA:16793]
  (R)-4'-phosphopantothenate + L-cysteine + CTP = N-[(R)-4-phosphopantothenoyl]-L-cysteine + CMP + diphosphate + H(+) [RHEA:19397]
Step 4 of 5: pantetheine-phosphate adenylyltransferase (EC 2.7.7.3). Genes: coaD (D4A39_08795, A0A418XZU6)
  (R)-4'-phosphopantetheine + ATP + H(+) = 3'-dephospho-CoA + diphosphate [RHEA:19801]
Step 5 of 5: dephospho-CoA kinase (EC 2.7.1.24). Genes: coaE (D4A39_13300, A0A418XVM4)
  3'-dephospho-CoA + ATP = ADP + CoA + H(+) [RHEA:18245]
